One subsystem of EMBL GEMs Rhizobium tropici CIAT 899, a genome-scale metabolic model of Rhizobium tropici CIAT 899: 16 reactions and 20 genes.
The model file names no subsystems; reactions are grouped by the subsystem or pathway that their identifiers have in BiGG, VMH, KEGG or MetaCyc, so a group may be only a fragment of its pathway.

1. Acetolactate synthase, EC 2.2.1.6
   H+ + 2 Pyruvate → (S)-2-Acetolactate + CO2  (cytosol)
   Genes: WP_015340384.1 or (WP_015340283.1 and WP_015340284.1)

2. Ketol-acid reductoisomerase (2,3-dihydroxy-3-methylbutanoate), EC 1.1.1.86
   (R)-2,3-Dihydroxy-3-methylbutanoate + NADP+ ⇌ (S)-2-Acetolactate + H+ + NADPH  (cytosol)
   Genes: WP_015340257.1

3. Dihydroxy-acid dehydratase (2,3-dihydroxy-3-methylbutanoate), EC 4.2.1.9
   (R)-2,3-Dihydroxy-3-methylbutanoate → 3-Methyl-2-oxobutanoate + H2O  (cytosol)
   Genes: WP_015339622.1 or WP_015340744.1 or WP_015341450.1

4. 2-isopropylmalate synthase, EC 2.3.3.13
   3-Methyl-2-oxobutanoate + Acetyl-CoA + H2O → 3-Carboxy-3-hydroxy-4-methylpentanoate + CoA + H+  (cytosol)
   Genes: WP_015339328.1 or WP_015340651.1 or WP_015343866.1

5. 2-isopropylmalate hydratase, EC 4.2.1.33
   2-Isopropylmaleate + H2O ⇌ 3-Carboxy-3-hydroxy-4-methylpentanoate  (cytosol)
   Genes: WP_015341485.1 or (WP_015341485.1 and WP_015341746.1)

6. Valine transaminase, EC 2.6.1.6
   2-Oxoglutarate + L-Valine ⇌ 3-Methyl-2-oxobutanoate + L-Glutamate  (cytosol)
   Genes: WP_015339169.1 or WP_041677658.1

7. Isoleucine transaminase, EC 2.6.1.42
   2-Oxoglutarate + L-Isoleucine ⇌ (S)-3-Methyl-2-oxopentanoate + L-Glutamate  (cytosol)
   Genes: WP_015339169.1 or WP_041677658.1

8. Leucine transaminase, EC 2.6.1.67
   2-Oxoglutarate + L-Leucine ⇌ 4-Methyl-2-oxopentanoate + L-Glutamate  (cytosol)
   Genes: WP_041677658.1

9. Leucine transaminase (irreversible), EC 2.6.1.67
   4-Methyl-2-oxopentanoate + L-Glutamate → 2-Oxoglutarate + L-Leucine  (cytosol)
   Genes: WP_015339169.1

10. 3-isopropylmalate dehydrogenase, EC 1.1.1.85
   3-Carboxy-2-hydroxy-4-methylpentanoate + NAD+ → 3-Carboxy-4-methyl-2-oxopentanoate + H+ + NADH  (cytosol)
   Genes: WP_015341748.1

11. 2-Oxo-4-methyl-3-carboxypentanoate decarboxylation, EC 1.1.1.85
   3-Carboxy-4-methyl-2-oxopentanoate + H+ → 4-Methyl-2-oxopentanoate + CO2  (cytosol)
   Genes: none (spontaneous)

12. 3-isopropylmalate dehydratase, EC 4.2.1.33
   3-Carboxy-2-hydroxy-4-methylpentanoate ⇌ 2-Isopropylmaleate + H2O  (cytosol)
   Genes: WP_015341485.1 or (WP_015341485.1 and WP_015341746.1)

13. L-threonine deaminase, EC 4.3.1.19
   L-Threonine → 2-Oxobutanoate + Ammonium  (cytosol)
   Genes: WP_004128886.1 or WP_015339644.1 or WP_015340043.1 or WP_015341051.1 or WP_051043412.1

14. 2-aceto-2-hydroxybutanoate synthase, EC 2.2.1.6
   2-Oxobutanoate + H+ + Pyruvate → (S)-2-Aceto-2-hydroxybutanoate + CO2  (cytosol)
   Genes: WP_015340283.1 and WP_015340284.1

15. Ketol-acid reductoisomerase (2-Acetolactate), EC 1.1.1.86
   (S)-2-Aceto-2-hydroxybutanoate + H+ + NADPH ⇌ (R)-2,3-Dihydroxy-3-methylpentanoate + NADP+  (cytosol)
   Genes: WP_015340257.1

16. Dihydroxy-acid dehydratase (2,3-dihydroxy-3-methylpentanoate), EC 4.2.1.9
   (R)-2,3-Dihydroxy-3-methylpentanoate → (S)-3-Methyl-2-oxopentanoate + H2O  (cytosol)
   Genes: WP_015339622.1 or WP_015340744.1 or WP_015341450.1

Genes: WP_015340283.1, WP_015340284.1, WP_015340384.1, WP_015339622.1, WP_015340744.1, WP_015341450.1, WP_015339169.1, WP_041677658.1, WP_015341748.1, WP_015341485.1, WP_015341746.1, WP_015339328.1, WP_015340651.1, WP_015343866.1, WP_015340257.1, WP_004128886.1, WP_015339644.1, WP_015340043.1, WP_015341051.1, WP_051043412.1

Subsystem: Valine, leucine, and isoleucine metabolism